Glycerol degradation via glycerol kinase pathway in Companilactobacillus mindensis DSM 14500

Class: Polyol metabolism. Proteins placed by automatic annotation (unreviewed entries).

Sub-pathway: sn-glycerol 3-phosphate from glycerol
Step 1 of 1: glycerol kinase (EC 2.7.1.30). Genes: glpK (FD29_GL001346, A0A0R1QLE0), glpK (FD29_GL001347, A0A0R1QPJ2)
  glycerol + ATP = sn-glycerol 3-phosphate + ADP + H(+) [RHEA:21644]
